Ahr Signal Transduction Pathway (SMP0108155, PW109196)

Organism: Mus musculus
Category: Protein Pathway / Gene Regulatory; Cellular Response
Propagated by homology from SMP0063771

Steps:
1. AHR-complex-ligand (Ahr, Hsp90aa1) => Heat shock protein HSP 90-alpha (Hsp90aa1) + AHR-ligand (Ahr); spontaneous; in Nucleus
2. Aryl hydrocarbon receptor nuclear translocator (Arnt) + AHR-ligand (Ahr) => AHR-ligand-ARNT (Arnt, Ahr); spontaneous; in Nucleus
3. Heat shock protein HSP 90-alpha (Hsp90aa1) + 2,3,7,8-tetrachlorodibenzo-p-dioxin + Aryl hydrocarbon receptor (Ahr) => AHR-complex-ligand (Ahr, Hsp90aa1); spontaneous; in Cytoplasm

Regulation:
AHR-ligand-ARNT (Arnt, Ahr) activates (+) Dioxin response element

Proteins:
Aryl hydrocarbon receptor (Ahr, Q8R4S6); Heat shock protein HSP 90-alpha (Hsp90aa1, P07901); Aryl hydrocarbon receptor nuclear translocator (Arnt, Q921F3)

Metabolites:
2,3,7,8-tetrachlorodibenzo-p-dioxin

Description:
The aryl hydrocarbon receptor, known as AHR, is a normally cytosolic transcription factor that can bind to foreign compounds such as flavonoids and indoles from foods, as well as synthetic ligands including polychlorobiphenyls (PCBs) and polychlorinated dibenzo-p-dioxins (PCDD). This includes 2,3,7,8-tetrachlorodibenzodioxin (TCDD), which is the ligand shown in this pathway. AHR interacts with heat shock protein 90 (HSP90AA1), which acts as a chaperone for it. After this association, the ligand, in this case TCDD, can form a covalent bond with the complex in the cell's cytoplasm. This binding causes AHR and the rest of the complex to translocate into the nucleus of the cell. Once in the nucleus, the heat shock protein dissociates, leaving binding sites which the AHR nuclear translocator (ARNT) then binds to. Finally, the AHR/ARNT complex can interact, either directly or indirectly, with the DNA, in this case specifically a dioxin response element. With other ligands, the complex will bind to the equivalent DNA that corresponds to the genes that allow metabolism of the ligand.

References:
PMID 11875369, PMID 2925609, PMID 1916807, PMID 15489334, PMID 8065341, PMID 7961746, PMID 16141072